Protein lipoylation via endogenous pathway in Vibrio hepatarius

Class: Protein modification. Proteins placed by automatic annotation (unreviewed entries).

Sub-pathway: protein N(6)-(lipoyl)lysine from octanoyl-[acyl-carrier-protein]
Step 1 of 2: lipoyl(octanoyl) transferase (EC 2.3.1.181). Genes: lipB (AKJ31_12265, A0A0M0I062)
  octanoyl-[ACP] + L-lysyl-[protein] = N(6)-octanoyl-L-lysyl-[protein] + holo-[ACP] + H(+) [RHEA:17665]
Step 2 of 2: lipoyl synthase (EC 2.8.1.8). Genes: lipA (AKJ31_12260, A0A0M0HZK0)
  [[Fe-S] cluster scaffold protein carrying a second [4Fe-4S](2+) cluster] + N(6)-octanoyl-L-lysyl-[protein] + 2 oxidized [2Fe-2S]-[ferredoxin] + 2 S-adenosyl-L-methionine + 4 H(+) = [[Fe-S] cluster scaffold protein] + N(6)-[(R)-dihydrolipoyl]-L-lysyl-[protein] + 4 Fe(3+) + 2 hydrogen sulfide + 2 5'-deoxyadenosine + 2 L-methionine + 2 reduced [2Fe-2S]-[ferredoxin] [RHEA:16585]
